Phosphatidylglycerol biosynthesis in Agaricus bisporus var. burnettii JB137-S8

Class: Phospholipid metabolism. Proteins placed by automatic annotation (unreviewed entries).

Sub-pathway: phosphatidylglycerol from CDP-diacylglycerol
Step 1 of 2: CDP-diacylglycerol--glycerol-3-phosphate 1-phosphatidyltransferase (EC 2.7.8.5). Genes: AGABI1DRAFT_121299 (K5X7I8)
  a CDP-1,2-diacyl-sn-glycerol + sn-glycerol 3-phosphate = a 1,2-diacyl-sn-glycero-3-phospho-(1'-sn-glycero-3'-phosphate) + CMP + H(+) [RHEA:12593]
